Organism: Lichtheimia corymbifera JMRC:FSU:9682. Proteins placed by automatic annotation (unreviewed entries).

Sub-pathway: protein N(6)-(lipoyl)lysine from lipoate
Step 1 of 2: lipoate--protein ligase (EC 6.3.1.20). Genes: LCOR_10073.1 (A0A068SBM5)
  L-lysyl-[lipoyl-carrier protein] + (R)-lipoate + ATP = N(6)-[(R)-lipoyl]-L-lysyl-[lipoyl-carrier protein] + AMP + diphosphate + H(+) [RHEA:49288]

Pathway: protein lipoylation via exogenous pathway (protein modification) in Lichtheimia corymbifera JMRC:FSU:9682.
